Cell wall biosynthesis in Rubeoparvulum massiliense DSM 100479
Subsystem of AGORA2 Rubeoparvulum massiliense DSM 100479, a genome-scale metabolic model of Rubeoparvulum massiliense DSM 100479, version 2.01. It holds 51 reactions and 31 genes.

1. N-Acetyl-D-glucosamine(anhydrous)N-Acetylmuramyl-tripeptide amidase (AGM3PA)
   N-Acetyl-D-glucosamine(anhydrous)N-Acetylmuramyl-tripeptide + H2O -> L-alanine-D-glutamate-meso-2,6-diaminoheptanedioate + N-Acetyl-D-glucosamine(anhydrous)N-Acetylmuramic acid  (cytosol)
   Genes: BN1691_RS01000 or BN1691_RS04575 or BN1691_RS01310 or BN1691_RS02060

2. N-Acetyl-D-glucosamine(anhydrous)N-Acetylmuramyl-tetrapeptide amidase (AGM4PA)
   N-Acetyl-D-glucosamine(anhydrous)N-Acetylmuramyl-tetrapeptide + H2O -> L-alanine-D-glutamate-meso-2,6-diaminoheptanedioate-D-alanine + N-Acetyl-D-glucosamine(anhydrous)N-Acetylmuramic acid  (cytosol)
   Genes: BN1691_RS02060 or BN1691_RS04575 or BN1691_RS01310 or BN1691_RS01000

3. L-alanyl-gamma-glutamate epimerase (ALAGLUE), EC 5.1.1.20
   L-alanine-D-glutamate <-> L-alanine-L-glutamate  (cytosol)
   Genes: BN1691_RS06920

4. anhydrous-N-Acetylmuramyl-tripeptide amidase (AM3PA)
   1,6-anhydrous-N-Acetylmuramyl-tripeptide + H2O -> L-alanine-D-glutamate-meso-2,6-diaminoheptanedioate + 1,6-anhydrous-N-Acetylmuramate  (cytosol)
   Genes: BN1691_RS01310 or BN1691_RS04575 or BN1691_RS01000 or BN1691_RS02060

5. anhydrous-N-Acetylmuramyl-tetrapeptide amidase (AM4PA)
   1,6-anhydrous-N-Acetylmuramyl-tetrapeptide + H2O -> L-alanine-D-glutamate-meso-2,6-diaminoheptanedioate-D-alanine + 1,6-anhydrous-N-Acetylmuramate  (cytosol)
   Genes: BN1691_RS04575 or BN1691_RS01310 or BN1691_RS01000 or BN1691_RS02060

6. glucosamine-1-phosphate N-acetyltransferase (G1PACT), EC 2.3.1.157
   Acetyl-CoA + D-Glucosamine 1-phosphate -> N-Acetyl-D-glucosamine 1-phosphate + CoA + H+  (cytosol)
   Genes: BN1691_RS05160 and BN1691_RS05160

7. glutamine synthetase (uaaAgld) (GLNSP1), EC 6.3.1.2
   ATP + Ammonium + Undecaprenyl-diphospho-N-acetylmuramoyl-(N-acetylglucosamine)-L-alanyl-D-glutamyl-L-lysyl-D-alanyl-D-alanine -> ADP + H+ + phosphate + Undecaprenyl-diphospho-N-acetylmuramoyl-(N-acetylglucosamine)-L-alanyl-D-glutaminyl-L-lysyl-D-alanyl-D-alanine  (cytosol)
   Genes: BN1691_RS11695

8. isoheptadecanoyl-UDP-glucosyltransferase (monoglucosyl) (IHDUDPMG)
   1,2-Diisoheptadecanoyl-sn-glycerol + UDPglucose <-> H+ + Monoglucosyl-1,2 diisoheptadecanoylglycerol + UDP  (cytosol)
   Genes: BN1691_RS09885 or BN1691_RS10175

9. isoheptadecanoyl-UDP-glucosyltransferase (diglucosyl) (IHDUDPG)
   Monoglucosyl-1,2 diisoheptadecanoylglycerol + UDPglucose <-> Diglucosyl-1,2 diisoheptadecanoylglycerol + H+ + UDP  (cytosol)
   Genes: BN1691_RS09885 or BN1691_RS10175

10. isopentadecanoyl-UDP-glucosyltransferase (monoglucosyl) (IPDUDPMG)
   1,2-Diisopentadecanoyl-sn-glycerol + UDPglucose <-> H+ + Monoglucosyl-1,2 diisopentadecanoylglycerol + UDP  (cytosol)
   Genes: BN1691_RS10175 or BN1691_RS09885

11. isopentadecanoyl-UDP-glucosyltransferase (diglucosyl) (IPDUDPG)
   Monoglucosyl-1,2 diisopentadecanoylglycerol + UDPglucose <-> Diglucosyl-1,2 diisopentadecanoylglycerol + H+ + UDP  (cytosol)
   Genes: BN1691_RS09885 or BN1691_RS10175

12. isotetradecanoyl-UDP-glucosyltransferase (monoglucosyl) (ITDUDPMG)
   1,2-Diisotetradecanoyl-sn-glycerol + UDPglucose <-> H+ + Monoglucosyl-1,2 diisotetradecanoylglycerol + UDP  (cytosol)
   Genes: BN1691_RS10175 or BN1691_RS09885

13. isotetradecanoyl-UDP-glucosyltransferase (diglucosyl) (ITDUDPG)
   Monoglucosyl-1,2 diisotetradecanoylglycerol + UDPglucose <-> Diglucosyl-1,2 diisotetradecanoylglycerol + H+ + UDP  (cytosol)
   Genes: BN1691_RS09885 or BN1691_RS10175

14. isohexadecanoyl-UDP-glucosyltransferase (monoglucosyl) (IXDUDPMG)
   1,2-Diisohexadecanoyl-sn-glycerol + UDPglucose <-> H+ + Monoglucosyl-1,2 diisohexadecanoylglycerol + UDP  (cytosol)
   Genes: BN1691_RS10175 or BN1691_RS09885

15. isohexadecanoyl-UDP-glucosyltransferase (diglucosyl) (IXDUDPG)
   Monoglucosyl-1,2 diisohexadecanoylglycerol + UDPglucose <-> Diglucosyl-1,2 diisohexadecanoylglycerol + H+ + UDP  (cytosol)
   Genes: BN1691_RS10175 or BN1691_RS09885

16. murein D,D-carboxypeptidase (murein5px4p) (periplasm) (MDDCP1)
   H2O + two disacharide linked murein units, pentapeptide crosslinked tetrapeptide (A2pm->D-ala) (middle of chain) <-> D-alanine + two disacharide linked murein units, tetrapeptide corsslinked tetrapeptide (A2pm->D-ala) (middle of chain)  (cytosol)
   Genes: BN1691_RS13925 or BN1691_RS00120 or BN1691_RS11590 or BN1691_RS09895 or BN1691_RS10705 or BN1691_RS10535

17. murein D,D-carboxypeptidase (murein5p4p) (periplasm) (MDDCP4)
   H2O + two linked disacharide pentapeptide and tetrapeptide murein units (uncrosslinked, middle of chain) <-> D-alanine + two linked disacharide tetrapeptide murein units (uncrosslinked, middle of chain)  (cytosol)
   Genes: BN1691_RS00120 or BN1691_RS13925 or BN1691_RS11590 or BN1691_RS09895 or BN1691_RS10705 or BN1691_RS10535

18. murein D,D-endopeptidase (murein4px4p) (periplasm) (MDDEP1)
   H2O + two disacharide linked murein units, tetrapeptide corsslinked tetrapeptide (A2pm->D-ala) (middle of chain) <-> two linked disacharide tetrapeptide murein units (uncrosslinked, middle of chain)  (cytosol)
   Genes: BN1691_RS09895 or BN1691_RS10535 or BN1691_RS10705 or BN1691_RS00120 or BN1691_RS13925 or BN1691_RS11590

19. murein D,D-endopeptidase (murein4px4px4p) (periplasm) (MDDEP4)
   H2O + three disacharide linked murein units (tetrapeptide crosslinked tetrapeptide (A2pm->D-ala) & tetrapeptide corsslinked tetrapepti... <Preview truncated at 128 characters> <-> three disacharide linked murein units (tetrapeptide crosslinked tetrapeptide (A2pm->D-ala), one uncrosslinked tetrapaptide) (mid... <Preview truncated at 128 characters>  (cytosol)
   Genes: BN1691_RS09895 or BN1691_RS10535 or BN1691_RS10705 or BN1691_RS13925 or BN1691_RS00120 or BN1691_RS11590

20. Myristoyl-UDP-glucosyltransferase monoglucosyl (MUDPMGT)
   1,2-Diacyl-sn-glycerol (ditetradecanoyl, n-C14:0) + UDPglucose <-> H+ + Monoglucosyl-1,2 dimyristoylglycerol + UDP  (cytosol)
   Genes: BN1691_RS09885 or BN1691_RS10175

21. Myristoyl-UDP-glucosyltransferase diglucosyl (MUDPDGT)
   Monoglucosyl-1,2 dimyristoylglycerol + UDPglucose <-> Diglucosyl-1,2 dimyristoylglycerol + H+ + UDP  (cytosol)
   Genes: BN1691_RS09885 or BN1691_RS10175

22. phosphoglucosamine mutase (PGAMT), EC 5.4.2.10
   D-Glucosamine 1-phosphate <-> D-Glucosamine 6-phosphate  (cytosol)
   Genes: BN1691_RS04495

23. Palmitoyl-UDP-glucosyltransferase monoglucosyl (PUDPMGT)
   1,2-Diacyl-sn-glycerol (dihexadecanoyl, n-C16:0) + UDPglucose <-> H+ + Monoglucosyl-1,2 dipalmitoylglycerol + UDP  (cytosol)
   Genes: BN1691_RS09885 or BN1691_RS10175

24. Palmitoyl-UDP-glucosyltransferase diglucosyl (PUDPDGT)
   Monoglucosyl-1,2 dipalmitoylglycerol + UDPglucose <-> Diglucosyl-1,2 dipalmitoylglycerol + H+ + UDP  (cytosol)
   Genes: BN1691_RS09885 or BN1691_RS10175

25. Stearoyl-UDP-glucosyltransferase monoglucosyl (SUDPMGT)
   1,2-Diacyl-sn-glycerol (dioctadecanoyl, n-C18:0) + UDPglucose -> H+ + Monoglucosyl-1,2 distearoylglycerol + UDP  (cytosol)
   Genes: BN1691_RS09885 or BN1691_RS10175

26. Stearoyl-UDP-glucosyltransferase diglucosyl (SUDPDGT)
   Monoglucosyl-1,2 distearoylglycerol + UDPglucose -> Diglucosyl-1,2 distearoylglycerol + H+ + UDP  (cytosol)
   Genes: BN1691_RS09885 or BN1691_RS10175

27. DTDP-4-Dehydrorhamnose 3, 5-Epimerase (TDPDRE), EC 5.1.3.13
   dTDP-4-dehydro-6-deoxy-alpha-D-glucose(2-) -> dTDP-4-dehydro-6-deoxy-L-mannose(2-)  (cytosol)

28. myristoyl-lipoteichoic acid synthesis (n=24), linked, N-acetylglucosamine substituted (TECA5S140), EC 2.7.8.-
   Myristoyllipoteichoic acid (n=24), linked, unsubstituted + 24 UDP-N-acetyl-alpha-D-glucosamine(2-) <-> 24 H+ + Myristoyllipoteichoic acid (n=24), linked, N-acetyl-D-glucosamine + 24 UDP  (cytosol)
   Genes: BN1691_RS03475 or BN1691_RS06740

29. palmitoyl-lipoteichoic acid synthesis (n=24), linked, N-acetylglucosamine substituted (TECA5S160), EC 2.7.8.-
   Palmitoyllipoteichoic acid (n=24), linked, unsubstituted + 24 UDP-N-acetyl-alpha-D-glucosamine(2-) <-> 24 H+ + Palmitoyllipoteichoic acid (n=24), linked, N-acetyl-D-glucosamine + 24 UDP  (cytosol)
   Genes: BN1691_RS06740 or BN1691_RS03475

30. stearoyl-lipoteichoic acid synthesis (n=24), linked, N-acetylglucosamine substituted (TECA5S180), EC 2.7.8.-
   Stearoyllipoteichoic acid (n=24), linked, unsubstituted + 24 UDP-N-acetyl-alpha-D-glucosamine(2-) <-> 24 H+ + Stearoyllipoteichoic acid (n=24), linked, N-acetyl-D-glucosamine + 24 UDP  (cytosol)
   Genes: BN1691_RS03475 or BN1691_RS06740

31. anteisopentadecanoyl-lipoteichoic acid synthesis (n=24), linked, N-acetylglucosamine substituted (TECA5SAI15), EC 2.7.8.-
   Anteisopentadecanoyllipoteichoic acid (n=24), linked, unsubstituted + 24 UDP-N-acetyl-alpha-D-glucosamine(2-) <-> Anteisopentadecanoyllipoteichoic acid (n=24), linked, N-acetyl-D-glucosamine + 24 H+ + 24 UDP  (cytosol)
   Genes: BN1691_RS03475 or BN1691_RS06740

32. isotetradecanoyl-lipoteichoic acid synthesis (n=24), linked, N-acetylglucosamine substituted (TECA5SI14), EC 2.7.8.-
   Isotetradecanoyllipoteichoic acid (n=24), linked, unsubstituted + 24 UDP-N-acetyl-alpha-D-glucosamine(2-) <-> 24 H+ + Isotetradecanoyllipoteichoic acid (n=24), linked, N-acetyl-D-glucosamine + 24 UDP  (cytosol)
   Genes: BN1691_RS03475 or BN1691_RS06740

33. isopentadecanoyl-lipoteichoic acid synthesis (n=24), linked, N-acetylglucosamine substituted (TECA5SI15), EC 2.7.8.-
   Isopentadecanoyllipoteichoic acid (n=24), linked, unsubstituted + 24 UDP-N-acetyl-alpha-D-glucosamine(2-) <-> 24 H+ + Isopentadecanoyllipoteichoic acid (n=24), linked, N-acetyl-D-glucosamine + 24 UDP  (cytosol)
   Genes: BN1691_RS03475 or BN1691_RS06740

34. isohexadecanoyl-lipoteichoic acid synthesis (n=24), linked, N-acetylglucosamine substituted (TECA5SI16), EC 2.7.8.-
   Isohexadecanoyllipoteichoic acid (n=24), linked, unsubstituted + 24 UDP-N-acetyl-alpha-D-glucosamine(2-) <-> 24 H+ + Isohexadecanoyllipoteichoic acid (n=24), linked, N-acetyl-D-glucosamine + 24 UDP  (cytosol)
   Genes: BN1691_RS06740 or BN1691_RS03475

35. UDP-N-acetylmuramoyl-L-alanyl-D-glutamyl-L-lysine:alanyl-D-alanine (UAAGLAA)
   D-Alanyl-D-alanine + ATP + UDP-N-acetylmuramoyl-L-alanyl-gamma-D-glutamyl-L-lysine <-> ADP + H+ + phosphate + UDP-N-acetylmuramoyl-L-alanyl-gamma-D-glutamyl-L-lysyl-D-alanyl-D-alanine  (cytosol)
   Genes: BN1691_RS00630

36. phospho-N-acetylmuramoyl-pentapeptide-transferase (gamma-glutamate) (PAPPT2), EC 2.7.8.13
   UDP-N-acetylmuramoyl-L-alanyl-gamma-D-glutamyl-L-lysyl-D-alanyl-D-alanine + Undecaprenyl phosphate -> Undecaprenyl-diphospho-N-acetylmuramoyl-L-alanyl-gamma-D-glutamyl-L-lysyl-D-alanyl-D-alanine + UMP  (cytosol)
   Genes: BN1691_RS12910

37. UDP-N-acetylglucosamine-N-acetylmuramyl-(pentapeptide)pyrophosphoryl-undecaprenol N-acetylglucosamine transferase (UAGPT2), EC 2.4.1.227
   Undecaprenyl-diphospho-N-acetylmuramoyl-L-alanyl-gamma-D-glutamyl-L-lysyl-D-alanyl-D-alanine + UDP-N-acetyl-alpha-D-glucosamine(2-) -> H+ + Undecaprenyl-diphospho-N-acetylmuramoyl-(N-acetylglucosamine)-L-alanyl-gamma-D-glutamyl-L-lysyl-D-alanyl-D-alanine + UDP  (cytosol)
   Genes: BN1691_RS12895

38. glutamine synthetase (uaaGgla) (GLNSP2), EC 6.3.1.2
   ATP + Ammonium + Undecaprenyl-diphospho-N-acetylmuramoyl-(N-acetylglucosamine)-L-alanyl-gamma-D-glutamyl-L-lysyl-D-alanyl-D-alanine -> ADP + H+ + phosphate + Undecaprenyl-diphospho-N-acetylmuramoyl-(N-acetylglucosamine)-L-alanyl-D-isoglutaminyl-L-lysyl-D-alanyl-D-alanine  (cytosol)
   Genes: BN1691_RS11695

39. UDP-N-acetylenolpyruvoylglucosamine reductase (UAPGR), EC 1.1.1.158
   H+ + NADPH + UDP-N-acetyl-3-O-(1-carboxyvinyl)-D-glucosamine -> NADP+ + UDP-N-acetylmuramate  (cytosol)
   Genes: BN1691_RS12890

40. UDP-N-acetylmuramoyl-L-alanine synthetase (UAMAS), EC 6.3.2.8
   L-alanine + ATP + UDP-N-acetylmuramate -> ADP + H+ + phosphate + UDP-N-acetylmuramoyl-L-alanine  (cytosol)
   Genes: BN1691_RS01595

41. UDP-N-acetylmuramoyl-L-alanyl-D-glutamate synthetase (UAMAGS), EC 6.3.2.9
   ATP + D-Glutamate + UDP-N-acetylmuramoyl-L-alanine -> ADP + H+ + phosphate + UDP-N-acetylmuramoyl-L-alanyl-D-glutamate  (cytosol)
   Genes: BN1691_RS12905

42. UDP-N-acetylmuramoyl-L-alanyl-D-glutamyl-meso-2,6-diaminopimelate synthetase (UAAGDS), EC 6.3.2.13
   meso-2,6-Diaminoheptanedioate + ATP + UDP-N-acetylmuramoyl-L-alanyl-D-glutamate -> ADP + H+ + phosphate + UDP-N-acetylmuramoyl-L-alanyl-D-gamma-glutamyl-meso-2,6-diaminopimelate  (cytosol)
   Genes: BN1691_RS12915

43. UDP-N-acetylmuramoyl-L-alanyl-D-glutamyl-meso-2,6-diaminopimeloyl-D-alanyl-D-alanine synthetase (UGMDDS), EC 6.3.2.15
   D-Alanyl-D-alanine + ATP + UDP-N-acetylmuramoyl-L-alanyl-D-gamma-glutamyl-meso-2,6-diaminopimelate -> ADP + H+ + phosphate + UDP-N-acetylmuramoyl-L-alanyl-D-glutamyl-meso-2,6-diaminopimeloyl-D-alanyl-D-alanine  (cytosol)
   Genes: BN1691_RS00630

44. phospho-N-acetylmuramoyl-pentapeptide-transferase (meso-2,6-diaminopimelate) (PAPPT3), EC 2.7.8.13
   Undecaprenyl phosphate + UDP-N-acetylmuramoyl-L-alanyl-D-glutamyl-meso-2,6-diaminopimeloyl-D-alanyl-D-alanine -> Undecaprenyl-diphospho-N-acetylmuramoyl-L-alanyl-D-glutamyl-meso-2,6-diaminopimeloyl-D-alanyl-D-alanine + UMP  (cytosol)
   Genes: BN1691_RS12910

45. UDP-N-acetylglucosamine-N-acetylmuramyl-(pentapeptide)pyrophosphoryl-undecaprenol N-acetylglucosamine transferase (UAGPT3), EC 2.4.1.227
   UDP-N-acetyl-alpha-D-glucosamine(2-) + Undecaprenyl-diphospho-N-acetylmuramoyl-L-alanyl-D-glutamyl-meso-2,6-diaminopimeloyl-D-alanyl-D-alanine -> H+ + Undecaprenyl-diphospho-N-acetylmuramoyl-(N-acetylglucosamine)-L-ala-D-glu-meso-2,6-diaminopimeloyl-D-ala-D-ala + UDP  (cytosol)
   Genes: BN1691_RS12895

46. glutamine synthetase (uaagmda) (GLNSP3), EC 6.3.1.2
   ATP + Ammonium + Undecaprenyl-diphospho-N-acetylmuramoyl-(N-acetylglucosamine)-L-ala-D-glu-meso-2,6-diaminopimeloyl-D-ala-D-ala -> ADP + H+ + phosphate + Undecaprenyl-diphospho-N-acetylmuramoyl-(N-acetylglucosamine)-L-alanyl-D-glutaminyl-meso-2,6-diaminopimeloyl-D-alanyl-D-alanine  (cytosol)
   Genes: BN1691_RS11695

47. Peptidoglycan subunit synthesis (PEPGLY)
   Peptidoglycan polymer (n-1 subunits) + H+ + Undecaprenyl-diphospho-N-acetylmuramoyl-(N-acetylglucosamine)-L-ala-D-glu-meso-2,6-diaminopimeloyl-D-ala-D-ala -> Peptidoglycan polymer (n subunits) + CO2 + Undecaprenyl diphosphate  (cytosol)
   Genes: BN1691_RS13585 or BN1691_RS07315 or BN1691_RS07465

48. undecaprenyl-diphosphatase (UDCPDP), EC 3.6.1.27
   H2O + Undecaprenyl diphosphate -> H+ + phosphate + Undecaprenyl phosphate  (cytosol)
   Genes: BN1691_RS09810

49. UDP-N-acetylglucosamine:undecaprenylphosphate N-acetylglucosamine -1-phosphate transferase (ACGAMT), EC 2.7.8.33
   UDP-N-acetyl-alpha-D-glucosamine(2-) + Undecaprenyl phosphate -> UMP + Undecaprenyl diphospho N-acetyl-glucosamine  (cytosol)
   Genes: BN1691_RS06740 or BN1691_RS03475

50. UDP-N-acetylmuramoyl-L-alanyl-D-gamma-glutamyl-meso-2,6-diaminopimelate-D-alanine L,D-carboxypeptidase (UM4PCP)
   H2O + UDP-N-acetylmuramoyl-L-alanyl-D-gamma-glutamyl-meso-2,6-diaminopimelate-D-alanine -> D-alanine + UDP-N-acetylmuramoyl-L-alanyl-D-gamma-glutamyl-meso-2,6-diaminopimelate  (cytosol)
   Genes: BN1691_RS06880

51. URFGTT, EC 2.1.1.-
   2-Octaprenyl-6-methoxy-1,4-benzoquinone + S-Adenosyl-L-methionine -> 2-Octaprenyl-3-methyl-6-methoxy-1,4-benzoquinone + S-Adenosyl-L-homocysteine + H+  (cytosol)
   Genes: BN1691_RS11335